# Phenylalanine, tyrosine and tryptophan biosynthesis - Bacillus halotolerans
KEGG pathway bht00400
Organism: Bacillus halotolerans (Prokaryotes > Bacteria > Bacilli > Bacillus)
Genes are placed on KEGG's reference pathway by orthology. The organism may not use every step.
Only part of this genome's gene assignments is listed here.
Class: Metabolism > Amino acid metabolism

Reactions:
Phosphoenolpyruvate + D-Erythrose 4-phosphate => 2-Dehydro-3-deoxy-D-arabino-heptonate 7-phosphate. Phosphoenolpyruvate + D-Erythrose 4-phosphate + H2O <=> 2-Dehydro-3-deoxy-D-arabino-heptonate 7-phosphate + Orthophosphate (R01826, EC 2.5.1.54). Catalysed by 3-deoxy-7-phosphoheptulonate synthase / chorismate mutase: DIC78_16710.
3-Dehydroquinate <=> 3-Dehydroshikimate. 3-Dehydroquinate <=> 3-Dehydroshikimate + H2O (R03084, EC 4.2.1.10). Catalysed by 3-dehydroquinate dehydratase II: aroQ (DIC78_19215).
Shikimate 3-phosphate <=> 5-O-(1-Carboxyvinyl)-3-phosphoshikimate. Phosphoenolpyruvate + Shikimate 3-phosphate <=> Orthophosphate + 5-O-(1-Carboxyvinyl)-3-phosphoshikimate (R03460, EC 2.5.1.19). Catalysed by 3-phosphoshikimate 1-carboxyvinyltransferase: aroA (DIC78_20175).
Chorismate => Anthranilate. Chorismate + Ammonia <=> Anthranilate + Pyruvate + H2O (R00985, EC 4.1.3.27). Catalysed by anthranilate synthase component I: DIC78_20135.
Chorismate => Anthranilate. Chorismate + L-Glutamine <=> Anthranilate + Pyruvate + L-Glutamate (R00986, EC 4.1.3.27). Catalysed by anthranilate synthase component I: DIC78_20135.
Anthranilate <=> N-(5-Phospho-D-ribosyl)anthranilate. N-(5-Phospho-D-ribosyl)anthranilate + Diphosphate <=> Anthranilate + 5-Phospho-alpha-D-ribose 1-diphosphate (R01073, EC 2.4.2.18). Catalysed by anthranilate phosphoribosyltransferase: trpD (DIC78_20140).
Indoleglycerol phosphate <=> L-Tryptophan. L-Serine + Indoleglycerol phosphate <=> L-Tryptophan + D-Glyceraldehyde 3-phosphate + H2O (R02722, EC 4.2.1.20). Catalysed by tryptophan synthase beta chain: trpB (DIC78_20155).
Chorismate <=> Prephenate (R01715, EC 5.4.99.5). Catalysed by chorismate mutase: aroH (DIC78_20130); 3-deoxy-7-phosphoheptulonate synthase / chorismate mutase: DIC78_16710.
Phenylpyruvate <=> L-Phenylalanine. L-Phenylalanine + 2-Oxoglutarate <=> Phenylpyruvate + L-Glutamate (R00694, EC 2.6.1.1). Catalysed by aspartate aminotransferase: DIC78_20290; aspartate aminotransferase: DIC78_04850.
3-(4-Hydroxyphenyl)pyruvate <=> L-Tyrosine. L-Tyrosine + 2-Oxoglutarate <=> 3-(4-Hydroxyphenyl)pyruvate + L-Glutamate (R00734, EC 2.6.1.1). Catalysed by aspartate aminotransferase: DIC78_20290; aspartate aminotransferase: DIC78_04850.
Indoleglycerol phosphate <=> Indole. Indoleglycerol phosphate <=> Indole + D-Glyceraldehyde 3-phosphate (R02340, EC 4.2.1.20). Catalysed by tryptophan synthase beta chain: trpB.
Indole => L-Tryptophan. L-Serine + Indole <=> L-Tryptophan + H2O (R00674, EC 4.2.1.20). Catalysed by tryptophan synthase beta chain: trpB.

Modules complete in this genome:
Shikimate pathway, phosphoenolpyruvate + erythrose-4P => chorismate (M00022)
